Pantothenate/CoA biosynthesis in Gardnerella vaginalis ATCC 14019

Genome GCF_000159155.2 (Actinomycetota); 2 of 13 orthologous groups present.

- PanE, Ketopantoate reductase (COG1893; EC 1.1.1.169): HMPREF0421_RS01010 (WP_009994499.1, 322 aa)
  (R)-pantoate + NADP(+) = 2-dehydropantoate + NADPH + H(+)
- CoaE, Dephospho-CoA kinase (COG0237; EC 2.7.1.24): HMPREF0421_RS04770 (WP_004114846.1, 223 aa)
  3'-dephospho-CoA + ATP = ADP + CoA + H(+)
Not found in this genome: PanB (COG0413), PanD (COG0853), GadA (COG0076), PanC (COG0414), aPPS (COG1701), CoaA (COG1072), PanK (COG5146), PoK (COG1829), CoaBC (COG0452), CoaD (COG0669), CAB4 (COG1019)
